Enterobactin biosynthesis in Paenirhodobacter hankyongi

Class: Siderophore biosynthesis. Proteins placed by automatic annotation (unreviewed entries).

Member. Genes: DYS74_04915 (A0A421BUI5)
  apo-[aryl-carrier protein] + CoA = holo-[aryl-carrier protein] + adenosine 3',5'-bisphosphate + H(+) [RHEA:48404]
  apo-[peptidyl-carrier protein] + CoA = holo-[peptidyl-carrier protein] + adenosine 3',5'-bisphosphate + H(+) [RHEA:46228]
